Pathway: Alanine, aspartate and glutamate metabolism - Mycoplasma leachii PG50
KEGG pathway mlc00250
Organism: Mycoplasma leachii PG50 (Prokaryotes > Bacteria > Mycoplasmatota > Mycoplasma)
Derived from the reference map by orthology, which does not show that the pathway is active here.
Class: Metabolism > Amino acid metabolism

Reactions
* Pyruvate => L-Alanine. L-Alanine + NAD+ + H2O <=> Pyruvate + Ammonia + NADH + H+ (R00396, EC 1.4.1.1). Catalysed by alanine dehydrogenase: ald (MSB_A0888).
* L-Aspartate => L-Asparagine. ATP + L-Aspartate + Ammonia <=> AMP + Diphosphate + L-Asparagine (R00483, EC 6.3.1.1). Catalysed by aspartate--ammonia ligase: asnA (MSB_A0862).
